A KEGG organism pathway
Organism: Pseudomonas solani Sm006 (Prokaryotes > Bacteria > other Gammaproteobacteria > Pseudomonas)
Projected from a reference pathway through KEGG orthologs, so not all of it need apply to this organism.

Genes
PSm6_41860: flagellar basal body P-ring formation protein FlgA [K02386]
flgB (PSm6_41900): flagellar basal-body rod protein FlgB [K02387]
flgC (PSm6_41910): flagellar basal-body rod protein FlgC [K02388]
flgD (PSm6_41920): flagellar basal-body rod modification protein FlgD [K02389]
flgE (PSm6_41930): flagellar hook protein FlgE [K02390]
flgF (PSm6_41940): flagellar basal-body rod protein FlgF [K02391]
flgG (PSm6_41950): flagellar basal-body rod protein FlgG [K02392]
flgH (PSm6_41960): flagellar L-ring protein FlgH [K02393]
flgI (PSm6_41970): flagellar P-ring protein FlgI [K02394]
flgJ (PSm6_41980): peptidoglycan hydrolase FlgJ [K02395]
flgK (PSm6_41990): flagellar hook-associated protein 1 [K02396]
flgL (PSm6_42000): flagellar hook-associated protein 3 FlgL [K02397]
flgM (PSm6_41850): flagellar biosynthesis protein FlgM [K02398]
PSm6_41840: flagellar biosynthesis protein FlgN [K02399]
flhA (PSm6_42420): flagellar biosynthesis protein FlhA [K02400]
flhB (PSm6_42410): flagellar biosynthesis protein FlhB [K02401]
fliA (PSm6_42450): RNA polymerase sigma factor FliA [K02405]
fliC_1 (PSm6_09110): flagellin [K02406]
fliC_2 (PSm6_42150): flagellin [K02406]
PSm6_42170: flagellar hook-associated protein 2 [K02407]
fliE (PSm6_42240): flagellar hook-basal body complex protein FliE [K02408]
fliF (PSm6_42250): flagellar M-ring protein FliF [K02409]
fliG (PSm6_42260): flagellar motor switch protein FliG [K02410]
PSm6_42270: flagellar assembly protein FliH [K02411]
fliI (PSm6_42280): flagellum-specific ATP synthase [K02412; EC 7.4.2.8]
fliJ (PSm6_42290): flagellar protein FliJ [K02413]
PSm6_42330: flagellar hook-length control protein FliK [K02414]
fliM (PSm6_42350): flagellar motor switch protein FliM [K02416]
fliN (PSm6_42360): flagellar motor switch protein FliN [K02417]
PSm6_42370: flagellar protein FliO/FliZ [K02418]
fliP (PSm6_42380): flagellar biosynthesis protein FliP [K02419]
fliQ (PSm6_42390): flagellar biosynthesis protein FliQ [K02420]
fliR (PSm6_42400): flagellar biosynthesis protein FliR [K02421]
fliS (PSm6_42190): flagellar secretion chaperone FliS [K02422]
PSm6_42200: flagellar protein FliT [K02423]
PSm6_17760: cystine transporter subunit [K02424]
PSm6_23530: cysteine ABC transporter [K02424]
motA-2 (PSm6_14700): flagellar motor protein MotA [K02556]
PSm6_42510: hypothetical protein [K02556]
motB (PSm6_14690): flagellar motor protein MotB [K02557]
motD (PSm6_42520): flagellar motor protein MotD [K02557]
rpoD (PSm6_26410): RNA polymerase primary sigma factor [K03086]
rpoN (PSm6_32260): RNA polymerase sigma-54 factor [K03092]
fleQ (PSm6_42210): transcriptional regulator FleQ [K10941]
fleR (PSm6_42230): two-component system, response regulator FlrC [K10943]
PSm6_35040: hypothetical protein [K21218]

This pathway is Flagellar assembly - Pseudomonas solani Sm006.
KEGG pathway psoa02040
Class: Cellular Processes > Cell motility
